Phytoene biosynthesis in Tamaricihabitans halophyticus

Class: Carotenoid biosynthesis. Proteins placed by automatic annotation (unreviewed entries).

Other members. Genes: EV191_102351 (A0A4R2R0P6)
